Organism: Trochodendron aralioides
Source: MapMan bin assignment (PLAZA 5.0)

Genes assigned to this bin (3):
- TAR624G1432
- TAR626G1982
- TAR636G2067

MapMan bin: Vesicle trafficking > endocytic trafficking > ESCRT-mediated sorting > ESCRT-III complex > component VPS32/SNF7
Identifier: 22.4.1.3.2
Parent bin: Vesicle trafficking > endocytic trafficking > ESCRT-mediated sorting > ESCRT-III complex
